Pathway: Histidine metabolism - Leptopilina boulardi
KEGG pathway lbd00340
Organism: Leptopilina boulardi (Eukaryotes > Animals > Insects > Hymenoptera)
The steps and any description are KEGG's general ones. This genome's genes are matched to them by orthology.
Only part of this genome's gene assignments is listed here.
Class: Metabolism > Amino acid metabolism

Reactions
- Imidazole-4-acetaldehyde => Imidazole-4-acetate. Imidazole-4-acetaldehyde + NAD+ + H2O <=> Imidazole-4-acetate + NADH + H+ (R04065, EC 1.2.1.3). Catalysed by aldehyde dehydrogenase (NAD+): Aldh (127285881), 127287725, 127287726; aldehyde dehydrogenase family 7 member A1: Aldh7A1 (127286029).
- L-Histidine => Histamine. L-Histidine <=> Histamine + CO2 (R01167, EC 4.1.1.22). Catalysed by histidine decarboxylase: Hdc (127279824).
- N-Methylhistamine => Methylimidazole acetaldehyde. N-Methylhistamine + H2O + Oxygen <=> Methylimidazole acetaldehyde + Ammonia + Hydrogen peroxide (R04674, EC 1.4.3.4). Catalysed by monoamine oxidase: 127282545.
- Methylimidazole acetaldehyde => Methylimidazoleacetic acid. Methylimidazole acetaldehyde + NAD+ + H2O <=> Methylimidazoleacetic acid + NADH + H+ (R04996, EC 1.2.1.5). Catalysed by aldehyde dehydrogenase (NAD(P)+): Aldh-III (127277297).
- Carnosine => beta-Alanyl-N(pi)-methyl-L-histidine. S-Adenosyl-L-methionine + Carnosine <=> S-Adenosyl-L-homocysteine + beta-Alanyl-N(pi)-methyl-L-histidine (R02144, EC 2.1.1.22). Catalysed by carnosine N-methyltransferase: 127285799.
